Organism: Geodermatophilus sabuli. Proteins placed by automatic annotation (unreviewed entries).

Sub-pathway: malonate and urea from uracil
Step 2 of 3: barbiturase (EC 3.5.2.1). Genes: SAMN06893097_1075 (A0A285EEA0), GCU56_19300 (A0A7K3W555)
  barbiturate + H2O = 3-oxo-3-ureidopropanoate [RHEA:18653]

Pathway: uracil degradation via oxidative pathway (pyrimidine metabolism) in Geodermatophilus sabuli.
